1,4-dihydroxy-2-naphthoate biosynthesis in Tsukamurella asaccharolytica

Class: Quinol/quinone metabolism. Proteins placed by automatic annotation (unreviewed entries).

Sub-pathway: 1,4-dihydroxy-2-naphthoate from chorismate
Step 2 of 7: 2-succinyl-5-enolpyruvyl-6-hydroxy-3-cyclohexene-1-carboxylic-acid synthase (EC 2.2.1.9). Genes: menD (FK529_03510, A0A5C5RC10)
  isochorismate + 2-oxoglutarate + H(+) = 5-enolpyruvoyl-6-hydroxy-2-succinyl-cyclohex-3-ene-1-carboxylate + CO2 [RHEA:25593]
Step 4 of 7: o-succinylbenzoate synthase (EC 4.2.1.113). Genes: menC (FK529_03545, A0A5C5RC78)
  (1R,6R)-6-hydroxy-2-succinyl-cyclohexa-2,4-diene-1-carboxylate = 2-succinylbenzoate + H2O [RHEA:10196]
Step 6 of 7: 1,4-dihydroxy-2-naphthoyl-CoA synthase (EC 4.1.3.36). Genes: menB (FK529_03550, A0A5C5RBC7)
  2-succinylbenzoyl-CoA + H(+) = 1,4-dihydroxy-2-naphthoyl-CoA + H2O [RHEA:26562]
